Organism: Aspergillus ruber CBS 135680. Proteins placed by automatic annotation (unreviewed entries).

Sub-pathway: malonyl-CoA from acetyl-CoA
Step 1 of 1: biotin carboxylase (EC 6.3.4.14); acetyl-CoA carboxylase (EC 6.4.1.2). Genes: EURHEDRAFT_380855 (A0A017S3W0)
  N(6)-biotinyl-L-lysyl-[protein] + hydrogencarbonate + ATP = N(6)-carboxybiotinyl-L-lysyl-[protein] + ADP + phosphate + H(+) [RHEA:13501]
  hydrogencarbonate + acetyl-CoA + ATP = malonyl-CoA + ADP + phosphate + H(+) [RHEA:11308]

Pathway: malonyl-CoA biosynthesis (lipid metabolism) in Aspergillus ruber CBS 135680.
